Lipoprotein biosynthesis (diacylglyceryl transfer) in Nocardioides humilatus

Class: Protein modification. Proteins placed by automatic annotation (unreviewed entries).

Member: phosphatidylglycerol--prolipoprotein diacylglyceryl transferase (EC 2.5.1.145). Genes: lgt (F0U44_14625, A0A5B1LCK4)
  L-cysteinyl-[prolipoprotein] + a 1,2-diacyl-sn-glycero-3-phospho-(1'-sn-glycerol) = an S-1,2-diacyl-sn-glyceryl-L-cysteinyl-[prolipoprotein] + sn-glycerol 1-phosphate + H(+) [RHEA:56712]
